Purine nucleoside salvage in Thiorhodococcus drewsii AZ1

Class: Purine metabolism. Proteins placed by automatic annotation (unreviewed entries).

Member: S-methyl-5'-thioinosine phosphorylase (EC 2.4.2.44). Genes: ThidrDRAFT_2063 (G2E1A0)
  S-methyl-5'-thioinosine + phosphate = 5-(methylsulfanyl)-alpha-D-ribose 1-phosphate + hypoxanthine [RHEA:30643]
